Gut microbiome atlas model msp_0656: Reactions with no subsystem (part 3 of 3)
Organism: Succinatimonas sp. UBA2849 & sp. CAG:777 (metagenomic species pangenome msp_0656)
490 reactions.

reaction | equation | compartment | EC | gene rule | PMID
rxn06752 | H2O + GM2 → Neu5Ac + GA2 | cytosol | 3.2.1.18 | - | -
rxn06889 | cis-3-Chloro-2-propene-1-ol → 2 H+ + cis-3-Chloroallyl aldehyde | cytosol | 1.1.1.1 | - | -
rxn06947: Formyl-L-methionyl peptide amidohydrolase | H2O + Formyl-L-methionyl peptide ⇌ Formate + H+ + Methionyl peptide | cytosol | 3.5.1.88 | - | -
rxn06958: rubredoxin:superoxide oxidoreductase | 2 H+ + O2- + Reduced rubredoxin ⇌ H2O2 + Oxidized rubredoxin | cytosol | 1.15.1.2 | - | -
rxn07056 | H2O + Amide → NH3 + Carboxylic acid | cytosol | 3.5.1.1, 3.5.1.2, 3.5.1.3, 3.5.1.4, 3.5.1.5, 3.5.1.6, 3.5.1.12, 3.5.1.19, 3.5.1.20, 3.5.1.29, 3.5.1.30, 3.5.1.35, 3.5.1.38, 3.5.1.42, 3.5.1.43, 3.5.1.44 | - | -
rxn07059 | NH3 + Amide → H2O + H+ + Amidines | cytosol | 3.5.3.5, 3.5.3.6, 3.5.3.9, 3.5.3.12, 3.5.3.13 | - | -
rxn07241: alpha-D-glucuronate:N-acetyl-beta-D-galactosaminyl-(1->4)-beta-D- | UDPglucuronate + N-Acetyl-beta-D-galactosaminyl-(1->4)-beta-D- glucuronosylproteoglycan ⇌ UDP + beta-D-Glucuronosyl-(1->3)-N-acetyl-beta-D-galactosaminyl-(1->4)- beta-D-glucuronosylproteoglycan | cytosol | 2.4.1.226 | - | -
rxn07251: NADH:quinone oxidoreductase | NADH + H+ + Chinone → NAD + Quinol | cytosol | 1.6.5.2 | - | -
rxn07846 | 2 GTP ⇌ 2 PPi + cdiGMP | cytosol | 4.6.1.- | - | -
rxn07994: 3-oxoacyl-[acyl-carrier-protein] reductase (n-C4:0) | NADPH + H+ + Acetoacetyl-ACP → NADP + (R)-3-Hydroxyacyl-[acyl-carrier protein] | cytosol | 1.1.1.100 | - | -
rxn07997: 3-oxoacyl-[acyl-carrier-protein] synthase (n-C12:1) | H+ + Malonyl-acyl-carrierprotein- + cis-dec-3-enoyl-[acyl-carrier protein] → CO2 + ACP + 3-oxo-cis-dodec-5-enoyl-[acyl-carrier protein] | cytosol | 2.3.1.41 | - | -
rxn07987: 3-oxoacyl-[acyl-carrier-protein] reductase (n-C12:1) | NADPH + H+ + 3-oxo-cis-dodec-5-enoyl-[acyl-carrier protein] → NADP + (R)-3-hydroxy-cis-dodec-5-enoyl-[acyl-carrier protein] | cytosol | 1.1.1.100 | - | -
rxn08001: 3-oxoacyl-[acyl-carrier-protein] synthase (n-C18:0) | H+ + Malonyl-acyl-carrierprotein- + Palmitoyl-ACP → CO2 + ACP + 3-Oxooctadecanoyl-[acyl-carrier protein] | cytosol | 2.3.1.41 | - | -
rxn07992: 3-oxoacyl-[acyl-carrier-protein] reductase (n-C18:0) | NADPH + H+ + 3-Oxooctadecanoyl-[acyl-carrier protein] → NADP + R-3-Hydroxyoctadecanoyl-acyl-carrierprotein- | cytosol | 1.1.1.100 | - | -
rxn08131: 4-amino-2-methyl-5-phosphomethylpyrimidine synthetase | H2O + NAD + AIR → NADH + 2 Formate + 4 H+ + 4-Amino-5-phosphomethyl-2-methylpyrimidine | cytosol | - | - | -
rxn08133: aminopeptidase (pro-gly) | H2O + L-Prolinylglycine ⇌ Glycine + L-Proline | cytosol | 3.4.11.2 | - | -
rxn13741: proline oxidase | L-Proline + Ubiquinone-8 → H+ + 1-Pyrroline-5-carboxylate + Ubiquinol-8 | cytosol | 1.5.1.2 | - | -
rxn08180: Biotin synthase | S-Adenosyl-L-methionine + S + Dethiobiotin → L-Methionine + H+ + BIOT + 5'-Deoxyadenosine | cytosol | 2.8.1.6 | - | -
rxn08294: diacylglycerol kinase (n-C12:0) | ATP + 1,2-Diacyl-sn-glycerol didodecanoyl → ADP + 1,2-didodecanoyl-sn-glycerol 3-phosphate | cytosol | 2.7.1.107 | - | -
rxn08295: diacylglycerol kinase (n-C14:0) | ATP + 1,2-Diacyl-sn-glycerol ditetradecanoyl → ADP + 1,2-ditetradecanoyl-sn-glycerol 3-phosphate | cytosol | 2.7.1.107 | - | -
rxn08296: diacylglycerol kinase (n-C14:1) | ATP + 1,2-Diacyl-sn-glycerol ditetradec-7-enoyl → ADP + 1,2-ditetradec-7-enoyl-sn-glycerol 3-phosphate | cytosol | 2.7.1.107 | - | -
rxn08297: diacylglycerol kinase (n-C16:0) | ATP + 1,2-Diacyl-sn-glycerol dihexadecanoyl → ADP + 1,2-dihexadecanoyl-sn-glycerol 3-phosphate | cytosol | 2.7.1.107 | - | -
rxn08298: diacylglycerol kinase (n-C16:1) | ATP + 1,2-Diacyl-sn-glycerol dihexadec-9-enoyl → ADP + 1,2-dihexadec-9-enoyl-sn-glycerol 3-phosphate | cytosol | 2.7.1.107 | - | -
rxn08299: diacylglycerol kinase (n-C18:0) | ATP + 1,2-Diacyl-sn-glycerol dioctadecanoyl → ADP + 1,2-dioctadecanoyl-sn-glycerol 3-phosphate | cytosol | 2.7.1.107 | - | -
rxn08300: diacylglycerol kinase (n-C18:1) | ATP + 1,2-Diacyl-sn-glycerol dioctadec-11-enoyl → ADP + 1,2-dioctadec-11-enoyl-sn-glycerol 3-phosphate | cytosol | 2.7.1.107 | - | -
rxn08386: enoyl-[acyl-carrier-protein] reductase (NADH) (n-C12:1) | NADH + H+ + trans-3-cis-5-dodecenoyl-[acyl-carrier protein] → NAD + cis-dodec-5-enoyl-[acyl-carrier protein] | cytosol | 1.3.1.9 | - | -
rxn07998: 3-oxoacyl-[acyl-carrier-protein] synthase (n-C14:1) | H+ + Malonyl-acyl-carrierprotein- + cis-dodec-5-enoyl-[acyl-carrier protein] → CO2 + ACP + 3-oxo-cis-myristol-7-eoyl-[acyl-carrier protein] | cytosol | 2.3.1.41 | - | -
rxn07989: 3-oxoacyl-[acyl-carrier-protein] reductase (n-C14:1) | NADPH + H+ + 3-oxo-cis-myristol-7-eoyl-[acyl-carrier protein] → NADP + (R)-3-hydroxy-cis-myristol-7-eoyl-[acyl-carrier protein] | cytosol | 1.1.1.100 | - | -
rxn08390: enoyl-[acyl-carrier-protein] reductase (NADH) (n-C14:1) | NADH + H+ + trans-3-cis-7-myristoleoyl-[acyl-carrier protein] → NAD + Tetradecenoyl-ACP | cytosol | 1.3.1.9 | - | -
rxn08000: 3-oxoacyl-[acyl-carrier-protein] synthase (n-C16:1) | H+ + Malonyl-acyl-carrierprotein- + Tetradecenoyl-ACP → CO2 + ACP + 3-oxo-cis-palm-9-eoyl-[acyl-carrier protein] | cytosol | 2.3.1.41 | - | -
rxn07991: 3-oxoacyl-[acyl-carrier-protein] reductase (n-C16:1) | NADPH + H+ + 3-oxo-cis-palm-9-eoyl-[acyl-carrier protein] → NADP + (R)-3-hydroxy-cis-palm-9-eoyl-[acyl-carrier protein] | cytosol | 1.1.1.100 | - | -
rxn08394: enoyl-[acyl-carrier-protein] reductase (NADH) (n-C16:1) | NADH + H+ + trans-3-cis-9-palmitoleoyl-[acyl-carrier protein] → NAD + Hexadecenoyl-ACP | cytosol | 1.3.1.9 | - | -
rxn08002: 3-oxoacyl-[acyl-carrier-protein] synthase (n-C18:1) | H+ + Malonyl-acyl-carrierprotein- + Hexadecenoyl-ACP → CO2 + ACP + 3-oxo-cis-vacc-11-enoyl-[acyl-carrier protein] | cytosol | 2.3.1.41 | - | -
rxn07993: 3-oxoacyl-[acyl-carrier-protein] reductase (n-C18:1) | NADPH + H+ + 3-oxo-cis-vacc-11-enoyl-[acyl-carrier protein] → NADP + (R)-3-hydroxy-cis-vacc-11-enoyl-[acyl-carrier protein] | cytosol | 1.1.1.100 | - | -
rxn08396: enoyl-[acyl-carrier-protein] reductase (NADH) (n-C18:0) | NADH + H+ + trans-octadec-2-enoyl-[acyl-carrier protein] → NAD + Octadecanoyl-ACP | cytosol | 1.3.1.9 | - | -
rxn08398: enoyl-[acyl-carrier-protein] reductase (NADH) (n-C18:1) | NADH + H+ + trans-3-cis-11-vacceoyl-[acyl-carrier protein] → NAD + Octadecenoyl-ACP | cytosol | 1.3.1.9 | - | -
rxn08448: fatty-acid-CoA ligase (decanoate transport via vectoral Co-A coupling) | ATP + CoA + H+ + Decanoate → PPi + AMP + Decanoyl-CoA | cytosol | 6.2.1.3 | - | -
rxn08456: fatty-acid-CoA ligase (hexanoate transport via vectoral Co-A coupling) | ATP + CoA + H+ + Hexanoate → PPi + AMP + Hexanoyl-CoA | cytosol | 6.2.1.3 | - | -
rxn08457: fatty-acid-CoA ligase (octanoate transport via vectoral Co-A coupling) | ATP + CoA + H+ + octanoate → PPi + AMP + Octanoyl-CoA | cytosol | 6.2.1.3 | - | -
rxn08803: Lysophospholipase L1 (2-acylglycerophosphoethanolamine, n-C12:0) (periplasm) | H2O + 1-Acyl-sn-glycero-3-phosphoethanolamine dodecanoyl → H+ + Glycerophosphoethanolamine + ddca | cytosol | 3.1.1.5 | - | -
rxn08804: Lysophospholipase L1 (2-acylglycerophosphoethanolamine, n-C14:0) (periplasm) | H2O + 1-Acyl-sn-glycero-3-phosphoethanolamine tetradecanoyl → H+ + Glycerophosphoethanolamine + Myristic acid | cytosol | 3.1.1.5 | - | -
rxn08805: Lysophospholipase L1 (2-acylglycerophosphoethanolamine, n-C14:1) (periplasm) | H2O + 1-Acyl-sn-glycero-3-phosphoethanolamine tetradec-7-enoyl → H+ + Glycerophosphoethanolamine + tetradecenoate | cytosol | 3.1.1.5 | - | -
rxn08806: Lysophospholipase L1 (2-acylglycerophosphoethanolamine, n-C16:0) (periplasm) | H2O + 1-Acyl-sn-glycero-3-phosphoethanolamine hexadecanoyl → H+ + Palmitate + Glycerophosphoethanolamine | cytosol | 3.1.1.5 | - | -
rxn08807: Lysophospholipase L1 (2-acylglycerophosphoethanolamine, n-C16:1) (periplasm) | H2O + 1-Acyl-sn-glycero-3-phosphoethanolamine hexadec-9-enoyl → H+ + Glycerophosphoethanolamine + hexadecenoate | cytosol | 3.1.1.5 | - | -
rxn08808: Lysophospholipase L1 (2-acylglycerophosphoethanolamine, n-C18:0) (periplasm) | H2O + H+ + L-2-Lysophosphatidylethanolamine → Glycerophosphoethanolamine + ocdca | cytosol | 3.1.1.5 | - | -
rxn08809: Lysophospholipase L1 (2-acylglycerophosphoethanolamine, n-C18:1) (periplasm) | H2O + L-2-Lysophosphatidylethanolamine → H+ + Glycerophosphoethanolamine + octadecenoate | cytosol | 3.1.1.5 | - | -
rxn08810: Lysophospholipase L1 (2-acylglycerophosphoglycerol, n-C12:0) (periplasm) | H2O + 1-Acyl-sn-glycero-3-phosphoglycerol dodecanoyl → H+ + ddca + Glycerophosphoglycerol | cytosol | 3.1.1.5 | - | -
rxn08811: Lysophospholipase L1 (2-acylglycerophosphoglycerol, n-C14:0) (periplasm) | H2O + 1-Acyl-sn-glycero-3-phosphoglycerol tetradecanoyl → H+ + Glycerophosphoglycerol + Myristic acid | cytosol | 3.1.1.5 | - | -
rxn08812: Lysophospholipase L1 (2-acylglycerophosphoglycerol, n-C14:1) (periplasm) | H2O + 1-Acyl-sn-glycero-3-phosphoglycerol tetradec-7-enoyl → H+ + Glycerophosphoglycerol + tetradecenoate | cytosol | 3.1.1.5 | - | -
rxn08813: Lysophospholipase L1 (2-acylglycerophosphoglycerol, n-C16:0) (periplasm) | H2O + 1-Acyl-sn-glycero-3-phosphoglycerol hexadecanoyl → H+ + Palmitate + Glycerophosphoglycerol | cytosol | 3.1.1.5 | - | -
rxn08814: Lysophospholipase L1 (2-acylglycerophosphoglycerol, n-C16:1) (periplasm) | H2O + 1-Acyl-sn-glycero-3-phosphoglycerol hexadec-9-enoyl → H+ + Glycerophosphoglycerol + hexadecenoate | cytosol | 3.1.1.5 | - | -
rxn08815: Lysophospholipase L1 (2-acylglycerophosphoglycerol, n-C18:0) (periplasm) | H2O + 1-Acyl-sn-glycero-3-phosphoglycerol octadecanoyl → H+ + ocdca + Glycerophosphoglycerol | cytosol | 3.1.1.5 | - | -
rxn08816: Lysophospholipase L1 (2-acylglycerophosphoglycerol, n-C18:1) (periplasm) | H2O + 1-Acyl-sn-glycero-3-phosphoglycerol octadec-11-enoyl → H+ + Glycerophosphoglycerol + octadecenoate | cytosol | 3.1.1.5 | - | -
rxn08817: Lysophospholipase L2 (2-acylglycerophosphotidate, n-C12:0) | H2O + 2-dodecanoyl-sn-glycerol 3-phosphate → H+ + Glycerol-3-phosphate + ddca | cytosol | 3.1.1.5 | - | -
rxn08818: Lysophospholipase L2 (2-acylglycerophosphotidate, n-C14:0) | H2O + 2-tetradecanoyl-sn-glycerol 3-phosphate → H+ + Glycerol-3-phosphate + Myristic acid | cytosol | 3.1.1.5 | - | -
rxn08819: Lysophospholipase L2 (2-acylglycerophosphotidate, n-C14:1) | H2O + 2-tetradec-7-enoyl-sn-glycerol 3-phosphate → H+ + Glycerol-3-phosphate + tetradecenoate | cytosol | 3.1.1.5 | - | -
rxn08820: Lysophospholipase L2 (2-acylglycerophosphotidate, n-C16:0) | H2O + 2-hexadecanoyl-sn-glycerol 3-phosphate → H+ + Glycerol-3-phosphate + Palmitate | cytosol | 3.1.1.5 | - | -
rxn08821: Lysophospholipase L2 (2-acylglycerophosphotidate, n-C16:1) | H2O + 2-hexadec-9-enoyl-sn-glycerol 3-phosphate → H+ + Glycerol-3-phosphate + hexadecenoate | cytosol | 3.1.1.5 | - | -
rxn08822: Lysophospholipase L2 (2-acylglycerophosphotidate, n-C18:0) | H2O + 2-octadecanoyl-sn-glycerol 3-phosphate → H+ + Glycerol-3-phosphate + ocdca | cytosol | 3.1.1.5 | - | -
rxn08823: Lysophospholipase L2 (2-acylglycerophosphotidate, n-C18:1) | H2O + 2-octadec-11-enoyl-sn-glycerol 3-phosphate → H+ + Glycerol-3-phosphate + octadecenoate | cytosol | 3.1.1.5 | - | -
rxn08838: Lysophospholipase L2 (2-acylglycerophosphoethanolamine, n-C12:0) | H2O + 2-Acyl-sn-glycero-3-phosphoethanolamine dodecanoyl → H+ + Glycerophosphoethanolamine + ddca | cytosol | 3.1.1.5 | - | -
rxn08839: Lysophospholipase L2 (2-acylglycerophosphoethanolamine, n-C14:0) | H2O + 2-Acyl-sn-glycero-3-phosphoethanolamine tetradecanoyl → H+ + Glycerophosphoethanolamine + Myristic acid | cytosol | 3.1.1.5 | - | -
rxn08840: Lysophospholipase L2 (2-acylglycerophosphoethanolamine, n-C14:1) | H2O + 2-Acyl-sn-glycero-3-phosphoethanolamine tetradec-7-enoyl → H+ + Glycerophosphoethanolamine + tetradecenoate | cytosol | 3.1.1.5 | - | -
rxn08841: Lysophospholipase L2 (2-acylglycerophosphoethanolamine, n-C16:0) | H2O + 2-Acyl-sn-glycero-3-phosphoethanolamine (n-C16:0) → H+ + Palmitate + Glycerophosphoethanolamine | cytosol | 3.1.1.5 | - | -
rxn08842: Lysophospholipase L2 (2-acylglycerophosphoethanolamine, n-C16:1) | H2O + 2-Acyl-sn-glycero-3-phosphoethanolamine hexadec-9-enoyl → H+ + Glycerophosphoethanolamine + hexadecenoate | cytosol | 3.1.1.5 | - | -
rxn08843: Lysophospholipase L2 (2-acylglycerophosphoethanolamine, n-C18:0) | H2O + 2-Acyl-sn-glycero-3-phosphoethanolamine (n-C18:0) → H+ + Glycerophosphoethanolamine + ocdca | cytosol | 3.1.1.5 | - | -
rxn08844: Lysophospholipase L2 (2-acylglycerophosphoethanolamine, n-C18:1) | H2O + 2-Acyl-sn-glycero-3-phosphoethanolamine octadec-11-enoyl → H+ + Glycerophosphoethanolamine + octadecenoate | cytosol | 3.1.1.5 | - | -
rxn08845: Lysophospholipase L2 (2-acylglycerophosphoglycerol, n-C12:0) | H2O + 2-Acyl-sn-glycero-3-phosphoglycerol dodecanoyl → H+ + ddca + Glycerophosphoglycerol | cytosol | 3.1.1.5 | - | -
rxn08846: Lysophospholipase L2 (2-acylglycerophosphoglycerol, n-C14:0) | H2O + 2-Acyl-sn-glycero-3-phosphoglycerol tetradecanoyl → H+ + Glycerophosphoglycerol + Myristic acid | cytosol | 3.1.1.5 | - | -
rxn08847: Lysophospholipase L2 (2-acylglycerophosphoglycerol, n-C14:1) | H2O + 2-Acyl-sn-glycero-3-phosphoglycerol tetradec-7-enoyl → H+ + Glycerophosphoglycerol + tetradecenoate | cytosol | 3.1.1.5 | - | -
rxn08848: Lysophospholipase L2 (2-acylglycerophosphoglycerol, n-C16:0) | H2O + 2-Acyl-sn-glycero-3-phosphoglycerol hexadecanoyl → H+ + Palmitate + Glycerophosphoglycerol | cytosol | 3.1.1.5 | - | -
rxn08849: Lysophospholipase L2 (2-acylglycerophosphoglycerol, n-C16:1) | H2O + 2-Acyl-sn-glycero-3-phosphoglycerol hexadec-9-enoyl → H+ + Glycerophosphoglycerol + hexadecenoate | cytosol | 3.1.1.5 | - | -
rxn08850: Lysophospholipase L2 (2-acylglycerophosphoglycerol, n-C18:0) | H2O + 2-Acyl-sn-glycero-3-phosphoglycerol octadecanoyl → H+ + ocdca + Glycerophosphoglycerol | cytosol | 3.1.1.5 | - | -
rxn08851: Lysophospholipase L2 (2-acylglycerophosphoglycerol, n-C18:1) | H2O + 2-Acyl-sn-glycero-3-phosphoglycerol octadec-11-enoyl → H+ + Glycerophosphoglycerol + octadecenoate | cytosol | 3.1.1.5 | - | -
rxn08857: Lysyl-tRNA synthetase | ATP + L-Lysine + H+ + tRNA(Lys) → PPi + AMP + L-Lysine-tRNA (Lys) | cytosol | 6.1.1.6 | - | -
rxn08926: murein L,D-carboxypeptidase (murein5px4p) (periplasm) | H2O + two disacharide linked murein units, pentapeptide crosslinked tetrapeptide (A2pm->D-ala) (middle of chain) ⇌ Ala-Ala + two disacharide linked murein units, tripeptide crosslinked tetrapeptide (A2pm->D-ala) (middle of chain) | cytosol | 3.4.17.13 | - | -
rxn08928: murein L,D-carboxypeptidase (murein5p5p) (periplasm) | H2O + two linked disacharide pentapeptide murein units (uncrosslinked, middle of chain) ⇌ Ala-Ala + two linked disacharide pentapeptide and tripeptide murein units (uncrosslinked, middle of chain) | cytosol | 3.4.17.13 | - | -
rxn09010: 5'-nucleotidase (dIMP) | H2O + dIMP → Phosphate + H+ + Deoxyinosine | cytosol | 3.1.3.5 | - | -
rxn09016: Nucleoside triphosphate tripolyhydrolase | H2O + GTP → H+ + Guanosine + Triphosphate | cytosol | 3.1.5.1 | - | -
rxn09176: polyphosphate kinase | ATP + Phosphate + H+ ⇌ ADP + PPi | cytosol | 2.7.4.1 | - | -
rxn09341: UDP-N-acetyl-D-glucosamine pyrophosphohydrolase (periplasm) | H2O + UDP-N-acetylglucosamine → UMP + N-Acetyl-D-glucosamine1-phosphate | cytosol | 3.6.1.45 | - | -
rxn13990: ATP:N-acetyl-D-glucosamine 1-phosphotransferase | ATP + N-Acetyl-D-glucosamine ⇌ ADP + N-Acetyl-D-glucosamine1-phosphate | cytosol | 2.7.1.162 | - | -
rxn09348: UDPgalactose pyrophosphohydrolase | H2O + UDP-galactose → UMP + D-Galactose 1-phosphate | cytosol | 3.6.1.45 | - | -
rxn09355: UDP-D-glucuronate pyrophosphohydrolase (periplasm) | H2O + UDPglucuronate → UMP + D-Glucuronate 1-phosphate | cytosol | 3.6.1.45 | - | -
rxn09399: 1,4-alpha-glucan branching enzyme | Amylose ⇌ Glycogen | cytosol | 2.4.1.18 | - | -
rxn05740: cpd00155 phosphorylase | Phosphate + H+ + Glycogen ⇌ Glucose-1-phosphate + glycogen(n-1) | cytosol | 2.4.1.1 | - | -
rxn10363: glycogen phosphorylase | Phosphate + H+ + branching glycogen ⇌ Glucose-1-phosphate + glycogen(n-1)branch | cytosol | 2.4.1.1 | - | -
rxn08615: glycogen synthase (ADPGlc) | ADPglucose + glycogen(n-1) ⇌ ADP + Glycogen | cytosol | 2.4.1.21 | - | -
rxn08605: 1,4-alpha-glucan branching enzyme (glycogen -> bglycogen) | Glycogen ⇌ branching glycogen | cytosol | 2.4.1.18 | - | -
rxn09398: glycogen synthase (UDPGlc) | UDP-glucose + glycogen(n-1) ⇌ UDP + Glycogen | cytosol | 2.4.1.11 | - | -
rxn09412: glutamate-5-semialdehyde dehydrogenase | NADH + L-Glutamyl 5-phosphate ⇌ NAD + Phosphate + L-Glutamate5-semialdehyde | cytosol | 1.2.1.41 | - | -
rxn09445: fatty-acid--CoA ligase (n-C26:0), peroxisomal | ATP + CoA + H+ + hexacosanoate → PPi + AMP + Hexacosanoyl-CoA | cytosol | 6.2.1.3 | - | -
rxn09446: fatty-acid--CoA ligase (n-C24:0), peroxisomal | ATP + CoA + H+ + tetracosanoate → PPi + AMP + Lignoceroyl-CoA | cytosol | 6.2.1.3 | - | -
rxn09447: fatty-acid--CoA ligase (octadecynoate) | ATP + CoA + H+ + octadecynoate → PPi + AMP + Octadecynoyl-CoA | cytosol | 6.2.1.3 | - | -
rxn09523: NADH dehydrogenase, mitochondrial | NADH + H+ + Ubiquinone-6 → NAD + Ubiquinol-6 | cytosol | 1.6.99.3 | - | -
rxn09531: biotin synthase | S + Dethiobiotin → 2 H+ + BIOT | cytosol | 2.8.1.6 | - | -
rxn09888: cytosine 5-methyltransferase | S-Adenosyl-L-methionine + Cytosine → S-Adenosyl-homocysteine + H+ + 5-Methylcytosine | cytosol | 2.1.1.37 | - | -
rxn09889: dihydroxy-acid dehydratase (2,3-dihydroxy-3-methylpentanoate) | 2,3-Dihydroxy-3-methylvalerate → H2O + (R)-2-Oxo-3-methylpentanoate | cytosol | 4.2.1.9 | - | -
rxn09952: alpha-amylase | Starch ⇌ Dextrin | cytosol | 3.2.1.1 | - | -
rxn09995: xylan 1,4-beta-xylosidase | H2O + 1,4-beta-D-Xylan ⇌ Xylose | cytosol | 3.2.1.37 | - | -
rxn10054: dCMP deaminase (CMP) | H2O + CMP + H+ → NH3 + UMP | cytosol | 3.5.4.12 | - | -
rxn10056: NAD kinase (GTP) | NAD + GTP → NADP + GDP | cytosol | 2.7.1.23 | - | -
rxn10058: NAD kinase (dGTP) | NAD + dGTP → NADP + dGDP | cytosol | 2.7.1.23 | - | -
rxn10060: NAD kinase (dTTP) | NAD + TTP → NADP + dTDP | cytosol | 2.7.1.23 | - | -
rxn10107: Phosphatidylglycerol phosphate phosphatase (Ecoli) | H2O + Phosphatidylglycerophosphate → Phosphate + H+ + Phospatidylglycerol (Ecoli) | cytosol | 3.1.3.27 | - | -
rxn10111: Phosphatidylserine syntase (Ecoli) | L-Serine + CDP-diacylglycerol → CMP + phosphatidylserine (Ecoli) | cytosol | 2.7.8.8 | - | -
rxn10110: Phosphatidylserine decarboxylase (Ecoli) | H+ + phosphatidylserine (Ecoli) → CO2 + Phosphatidylethanolamine (Ecoli) | cytosol | 4.1.1.65 | - | -
rxn10192: CDP-glycerol:poly(glycerophosphate) glycerophosphotransferase | 45 CDPglycerol + N-Acetyl-beta-D-mannosaminyl-1,4-N-acetyl-D- glucosaminyldiphosphoundecaprenol → 45 CMP + Prenol-45n teichoic acid | cytosol | 2.7.8.12 | - | -
rxn10193: Poly(glycerol-phosphate) alpha-glucosyltransferase | 45 UDP-glucose + Prenol-45n teichoic acid → 45 UDP + Prenol-45n teichoic acid-glucose substituted | cytosol | 2.4.1.52 | - | -
rxn10232: isoheptadecanoyl-phosphatidylserine decarboxylase | CO2 + Diisoheptadecanoylphosphatidylethanolamine → 2 H+ + Diisoheptadecanoylphosphatidylserine | cytosol | 4.1.1.65 | - | -
rxn10233: anteisoheptadecanoyl-phosphatidylserine decarboxylase | CO2 + Dianteisoheptadecanoylphosphatidylethanolamine → 2 H+ + Dianteisoheptadecanoylphosphatidylserine | cytosol | 4.1.1.65 | - | -
rxn10234: isotetradecanoyl-phosphatidylserine decarboxylase | CO2 + Diisotetradecanoylphosphatidylethanolamine → 2 H+ + Diisotetradecanoylphosphatidylserine | cytosol | 4.1.1.65 | - | -
rxn10235: isopentadecanoyl-phosphatidylserine decarboxylase | CO2 + Diisopentadecanoylphosphatidylethanolamine → 2 H+ + Diisopentadecanoylphosphatidylserine | cytosol | 4.1.1.65 | - | -
rxn10236: anteisopentadecanoyl-phosphatidylserine decarboxylase | CO2 + Dianteisopentadecanoylphosphatidylethanolamine → 2 H+ + Dianteisopentadecanoylphosphatidylserine | cytosol | 4.1.1.65 | - | -
rxn10237: isohexadecanoyl-phosphatidylserine decarboxylase | CO2 + Diisohexadecanoylphosphatidylethanolamine → 2 H+ + Diisohexadecanoylphosphatidylserine | cytosol | 4.1.1.65 | - | -
rxn10253: isoheptadecanoyl-Diacylglycerol kinase | ATP + 1,2-Diisoheptadecanoyl-sn-glycerol → ADP + 1,2-diisoheptadecanoyl-sn-glycerol 3-phosphate | cytosol | 2.7.1.107 | - | -
rxn10254: anteisoheptadecanoyl-Diacylglycerol kinase | ATP + 1,2-Dianteisoheptadecanoyl-sn-glycerol → ADP + 1,2-dianteisoheptadecanoyl-sn-glycerol 3-phosphate | cytosol | 2.7.1.107 | - | -
rxn10255: isotetradecanoyl-Diacylglycerol kinase | ATP + 1,2-Diisotetradecanoyl-sn-glycerol → ADP + 1,2-diisotetradecanoyl-sn-glycerol 3-phosphate | cytosol | 2.7.1.107 | - | -
rxn10256: isopentadecanoyl-Diacylglycerol kinase | ATP + 1,2-Diisopentadecanoyl-sn-glycerol → ADP + 1,2-diisopentadecanoyl-sn-glycerol 3-phosphate | cytosol | 2.7.1.107 | - | -
rxn10257: anteisopentadecanoyl-Diacylglycerol kinase | ATP + 1,2-Dianteisopentadecanoyl-sn-glycerol → ADP + 1,2-dianteisopentadecanoyl-sn-glycerol 3-phosphate | cytosol | 2.7.1.107 | - | -
rxn10258: isohexadecanoyl-Diacylglycerol kinase | ATP + 1,2-Diisohexadecanoyl-sn-glycerol → ADP + 1,2-diisohexadecanoyl-sn-glycerol 3-phosphate | cytosol | 2.7.1.107 | - | -
rxn10289: palmitoyl-lipoteichoic acid synthesis (n=24), linked, unsubstituted | 24 CDPglycerol + Diglucosyl-1,2 dipalmitoylglycerol → 24 CMP + Palmitoyllipoteichoic acid (n=24), linked, unsubstituted | cytosol | 2.7.8.12 | - | -
rxn10298: palmitoyl-lipoteichoic acid synthesis (n=24), linked, glucose substituted | 24 UDP-glucose + Palmitoyllipoteichoic acid (n=24), linked, unsubstituted → 24 UDP + Palmitoyllipoteichoic acid (n=24), linked, glucose substituted | cytosol | 2.4.1.52 | - | -
rxn10290: myristoyl-lipoteichoic acid synthesis (n=24), linked, unsubstituted | 24 CDPglycerol + Diglucosyl-1,2 dimyristoylglycerol → 24 CMP + Myristoyllipoteichoic acid (n=24), linked, unsubstituted | cytosol | 2.7.8.12 | - | -
rxn10299: myristoyl-lipoteichoic acid synthesis (n=24), linked, glucose substituted | 24 UDP-glucose + Myristoyllipoteichoic acid (n=24), linked, unsubstituted → 24 UDP + Myristoyllipoteichoic acid (n=24), linked, glucose substituted | cytosol | 2.4.1.52 | - | -
rxn10291: stearoyl-lipoteichoic acid synthesis (n=24), linked, unsubstituted | 24 CDPglycerol + Diglucosyl-1,2 distearoylglycerol → 24 CMP + Stearoyllipoteichoic acid (n=24), linked, unsubstituted | cytosol | 2.7.8.12 | - | -
rxn10300: stearoyl-lipoteichoic acid synthesis (n=24), linked, glucose substituted | 24 UDP-glucose + Stearoyllipoteichoic acid (n=24), linked, unsubstituted → 24 UDP + Stearoyllipoteichoic acid (n=24), linked, glucose substituted | cytosol | 2.4.1.52 | - | -
rxn10292: isoheptadecanoyl-lipoteichoic acid synthesis (n=24), linked, unsubstituted | 24 CDPglycerol + Diglucosyl-1,2 diisoheptadecanoylglycerol → 24 CMP + Isoheptadecanoyllipoteichoic acid (n=24), linked, unsubstituted | cytosol | 2.7.8.12 | - | -
rxn10301: isoheptadecanoyl-lipoteichoic acid synthesis (n=24), linked, glucose substituted | 24 UDP-glucose + Isoheptadecanoyllipoteichoic acid (n=24), linked, unsubstituted → 24 UDP + Isoheptadecanoyllipoteichoic acid (n=24), linked, glucose substituted | cytosol | 2.4.1.52 | - | -
rxn10293: anteisoheptadecanoyl-lipoteichoic acid synthesis (n=24), linked, unsubstituted | 24 CDPglycerol + Diglucosyl-1,2 dianteisoheptadecanoylglycerol → 24 CMP + Anteisoheptadecanoyllipoteichoic acid (n=24), linked, unsubstituted | cytosol | 2.7.8.12 | - | -
rxn10302: anteisoheptadecanoyl-lipoteichoic acid synthesis (n=24), linked, glucose substituted | 24 UDP-glucose + Anteisoheptadecanoyllipoteichoic acid (n=24), linked, unsubstituted → 24 UDP + Anteisoheptadecanoyllipoteichoic acid (n=24), linked, glucose substituted | cytosol | 2.4.1.52 | - | -
rxn10294: isotetradecanoyl-lipoteichoic acid synthesis (n=24), linked, unsubstituted | 24 CDPglycerol + Diglucosyl-1,2 diisotetradecanoylglycerol → 24 CMP + Isotetradecanoyllipoteichoic acid (n=24), linked, unsubstituted | cytosol | 2.7.8.12 | - | -
rxn10303: isotetradecanoyl-lipoteichoic acid synthesis (n=24), linked, glucose substituted | 24 UDP-glucose + Isotetradecanoyllipoteichoic acid (n=24), linked, unsubstituted → 24 UDP + Isotetradecanoyllipoteichoic acid (n=24), linked, glucose substituted | cytosol | 2.4.1.52 | - | -
rxn10295: isopentadecanoyl-lipoteichoic acid synthesis (n=24), linked, unsubstituted | 24 CDPglycerol + Diglucosyl-1,2 diisopentadecanoylglycerol → 24 CMP + Isopentadecanoyllipoteichoic acid (n=24), linked, unsubstituted | cytosol | 2.7.8.12 | - | -
rxn10304: isopentadecanoyl-lipoteichoic acid synthesis (n=24), linked, glucose substituted | 24 UDP-glucose + Isopentadecanoyllipoteichoic acid (n=24), linked, unsubstituted → 24 UDP + Isopentadecanoyllipoteichoic acid (n=24), linked, glucose substituted | cytosol | 2.4.1.52 | - | -
rxn10296: anteisopentadecanoyl-lipoteichoic acid synthesis (n=24), linked, unsubstituted | 24 CDPglycerol + Diglucosyl-1,2 dianteisopentadecanoylglycerol → 24 CMP + Anteisopentadecanoyllipoteichoic acid (n=24), linked, unsubstituted | cytosol | 2.7.8.12 | - | -
rxn10305: anteisopentadecanoyl-lipoteichoic acid synthesis (n=24), linked, glucose substituted | 24 UDP-glucose + Anteisopentadecanoyllipoteichoic acid (n=24), linked, unsubstituted → 24 UDP + Anteisopentadecanoyllipoteichoic acid (n=24), linked, glucose substituted | cytosol | 2.4.1.52 | - | -
rxn10297: isohexadecanoyl-lipoteichoic acid synthesis (n=24), linked, unsubstituted | 24 CDPglycerol + Diglucosyl-1,2 diisohexadecanoylglycerol → 24 CMP + Isohexadecanoyllipoteichoic acid (n=24), linked, unsubstituted | cytosol | 2.7.8.12 | - | -
rxn10306: isohexadecanoyl-lipoteichoic acid synthesis (n=24), linked, glucose substituted | 24 UDP-glucose + Isohexadecanoyllipoteichoic acid (n=24), linked, unsubstituted → 24 UDP + Isohexadecanoyllipoteichoic acid (n=24), linked, glucose substituted | cytosol | 2.4.1.52 | - | -
rxn11547: S-Adenosyl-L-methionine:tRNA (uracil-5-)-methyltransferase | S-Adenosyl-L-methionine + tRNA uridine → S-Adenosyl-homocysteine + H+ + tRNA containing thymine | cytosol | 2.1.1.35 | - | -
rxn11548: S-Adenosyl-L-methionine:tRNA (guanine-N1-)-methyltransferase | S-Adenosyl-L-methionine + tRNA guanine → S-Adenosyl-homocysteine + H+ + tRNA containing N1-methylguanine | cytosol | 2.1.1.31 | - | -
rxn11550: S-Adenosyl-L-methionine:tRNA (guanine-N7-)-methyltransferase | S-Adenosyl-L-methionine + tRNA guanine → S-Adenosyl-homocysteine + tRNA containing N7-methylguanine | cytosol | 2.1.1.33 | - | -
rxn11599 | H2O + Penicillin G → H+ + Benzylpenicilloic acid | cytosol | 3.5.2.6 | - | -
rxn11663: 4-(phosphonooxy)threonine:NAD oxidoreductase | NAD + 4-(Phosphonooxy)-threonine ⇌ NADH + CO2 + 3-Amino-2-oxopropyl phosphate | cytosol | 1.1.1.262 | - | -
rxn11951: S-Adenosyl-L-methionine:tRNA (uracil-5-)-methyltransferase | S-Adenosyl-L-methionine + tRNA UpsiC → S-Adenosyl-homocysteine + H+ + tRNA TpsiC | cytosol | 2.1.1.35 | - | -
rxn12218: ferrochelatase | Fe2+ + Protoporphyrin ⇌ Heme + 2 H+ | cytosol | - | - | -
rxn12778: adenine phosphoribosyltransferase | PPi + AICAR ⇌ PRPP + C04051 | cytosol | 2.4.2.7 | - | -
rxn12844: Gly-Cys aminopeptidase | H2O + Gly-Cys → Glycine + L-Cysteine | cytosol | 3.4.11.2 | - | -
rxn12845: Gly-Leu aminopeptidase | H2O + Gly-Leu → Glycine + L-Leucine | cytosol | 3.4.11.2 | - | -
rxn12846: Gly-Phe aminopeptidase | H2O + Gly-Phe → Glycine + L-Phenylalanine | cytosol | 3.4.11.2 | - | -
rxn12847: Gly-Try aminopeptidase | H2O + Gly-Tyr → Glycine + L-Tyrosine | cytosol | 3.4.11.2 | - | -
rxn13420: 3-Hydroxybutyryl-CoA-hydratase | H2O + Crotonyl-CoA ⇌ 3-Hydroxybutyryl-CoA | cytosol | - | - | -
rxn13421: 3-Hydroxybutyryl-CoA-reductase | NAD + 3-Hydroxybutyryl-CoA ⇌ NADH + H+ + Acetoacetyl-CoA | cytosol | - | - | -
rxn13728: NADH dehydrogenase (methylmenaquinone7 & no proton) | NADH + H+ + methylmenaquinone 7 → NAD + methymenaquinol 7 | cytosol | 1.6.99.3 | - | -
rxn13906: Spermidine dehydrogenase | 4-Aminobutanal + 1,3-Propanediamine + FADH2 → H2O + FAD + Spermidine | cytosol | - | - | -
rxn13936: Peptidoglycan subunit synthesis | 2 Undecaprenyl-diphospho-N-acetylmuramoyl--N-acetylglucosamine-L-ala-D-glu-meso-2-6-diaminopimeloyl-D-ala-D-ala → 2 H+ + 2 Bactoprenyl diphosphate + two linked disacharide pentapeptide murein units (uncrosslinked, middle of chain) | cytosol | - | - | -
rxn14093: ATP:N-acetyl-D-hexosamine 1-phosphotransferase | ATP + N-Acetyl-D-hexosamine ⇌ ADP + N-Acetyl-alpha-D-hexosamine 1-phosphate | cytosol | 2.7.1.162 | - | -
rxn14132: [enzyme]-S-sulfanylcysteine:tRNA-uridine sulfurtransferase(ATP-hydrolysing) | ATP + tRNA uridine + C15812 ⇌ PPi + AMP + C15811 + tRNA containing s2U | cytosol | 2.8.1.4 | - | -
rxn10563: indolepyruvate ferredoxin oxidoreductase (hydroxyphenylpyvurate) | CoA + p-hydroxyphenylpyruvate + 2 ferredoxin (oxidized) 2[4Fe-4S] ⇌ CO2 + H+ + 4-Hydroxyphenylacetyl-CoA + 2 ferredoxin (reduced) 2[4Fe-4S] | cytosol | - | - | -
rxn13768: Ech Hydrogenase | ferredoxin (reduced) 2[4Fe-4S] ⇌ ferredoxin (oxidized) 2[4Fe-4S] | cytosol | - | - | -